Organism: Populus trichocarpa
Source: PoplarCyc Gramene table (computationally predicted pathway/genome database)

Steps:
1. benzyl alcohol + acetyl-CoA => benzyl acetate + coenzyme A (EC 2.3.1.224)
   enzyme: alcohol O-acetyltransferase, encoded by GDPS-49534
2. benzyl alcohol + benzoyl-CoA => benzyl benzoate + coenzyme A (EC 2.3.1.196)
   no enzyme is linked to this step in the database
3. S-adenosyl-L-methionine + salicylate => methylsalicylate + S-adenosyl-L-homocysteine (EC 2.1.1.274)
   no enzyme is linked to this step in the database
4. S-adenosyl-L-methionine + benzoate => methyl benzoate + S-adenosyl-L-homocysteine (EC 2.1.1.273)
   no enzyme is linked to this step in the database

Genes (1): GDPS-49534

This is the pathway volatile benzenoid biosynthesis I (ester formation)

Identifier: PWY-4203
Pathway class: Volatile Benzenoid Biosynthesis
Evidence in the reference record: author statement, experimental
References: PMID 15326281, 12732318, 9489012, 14617060, 12226525

Summary (from the reference record of this pathway):
General information: A broad variety of volatile ester compounds have been found to constitute components of complex cocktails in numerous plants emitted to serve in both reproductive and vegetative processes. More than 1.000 low-molecular-weight organic compounds have been identified to date [PMID 15326281], most of them components of floral scents. The flower volatiles function as pollinator attractants but may also be involved in defense mechanism, such as airborne signals to attract natural predators of herbivores [PMID 12732318], to directly repel herbivores or to activate defense-related genes in neighboring plants or healthy tissue in infected plants. Methylbenzoate, methylsalicylate, benzylbenzoate and benzylacetate are found and investigated in floral scents of Clarkia breweri and Arabidopsis thaliana. Together with cinnamoic esters, terpenoids, fatty acid derivatives, C5-branched compounds, and various nitrogen and sulfur containing compounds [PMID 15326281] benzenoid esters form the core of physiologically active volatiles in plants. Certain volatiles such as methylsalicylate and methyl jasmonate (jasmonic acid biosynthesis) are also thought to be involved in cell-to-cell signaling. Special information: The acetyl CoA:acetyl alcohol acetyltransferase (BEAT) catalyzes the formation of benzylacetate in Clarkia breweri which represents 20 to 40% of the total scent output of this plant. Two other major volatiles benzylbenzoate and methylsalicylate account for 5% each of the scent [PMID 9489012]. In Arabidopsis thaliana the emission of methylsalicylate and methylbenzoate has been observed as a response to biotic and abiotic stress. The enzyme(s) catalyzing those reactions SAMT (salicylic acid methyltransferase) and BAMT (benzoic acid methyltransferase) - together with the THeobromine synthase termed as SABATH family - represent a structural related group with no significant sequence similarity to other methyltransferases. The Arabidopsis thaliana gene AtBSMT1 and its ortholog in Arabidopsis lyrata (AlBSMT1) can use both substrates (salicylic acid, benzoic acid) but express different substrate affinities [PMID 14617060]. Benzoyl-coenzyme A (CoA):benzyl alcohol benzoyl transferase (BEBT) identified from Clarkia breweri catalyzes the formation of benzylbenzoate (a major volatile) with a broader substrate specificity towards other alcohols and acetyl CoAs. Interestingly, the most similar protein to BEBT found in Arabidopsis does not accept benzoyl CoA but catalyzes the formation of cis-3-hexen-1-yl acetate, another green-leaf volatile using acetyl CoA as substrate [PMID 12226525].
